Organism: Lentzea tibetensis. Proteins placed by automatic annotation (unreviewed entries).

Sub-pathway: CDP-diacylglycerol from sn-glycerol 3-phosphate
Step 3 of 3: phosphatidate cytidylyltransferase (EC 2.7.7.41). Genes: FKR81_39995 (A0A563EGH8)
  a 1,2-diacyl-sn-glycero-3-phosphate + CTP + H(+) = a CDP-1,2-diacyl-sn-glycerol + diphosphate [RHEA:16229]

Pathway: CDP-diacylglycerol biosynthesis (phospholipid metabolism) in Lentzea tibetensis.
